# Bacterial secretion system - Alteromonas algae
KEGG pathway aale03070
Organism: Alteromonas algae (Prokaryotes > Bacteria > other Gammaproteobacteria > Alteromonas)
Genes are placed on KEGG's reference pathway by orthology. The organism may not use every step.
Only part of this genome's gene assignments is listed here.
Class: Environmental Information Processing > Membrane transport

Gram-negative bacteria secrete a wide range of proteins whose functions include biogenesis of organelles, such as pilli and flagella, nutrient acquisition, virulence, and efflux of drugs and other toxins. Six distinct secretion systems have been shown to mediate protein export through the inner and outer membranes of Gram-negative bacteria. These pathways are highly conserved throughout the Gram-negative bacterial species. In Gram-positive bacteria, secreted proteins are commonly translocated across the single membrane by the Sec pathway or the two-arginine (Tat) pathway.

## Genes
* gspC (ACOJRU_16845): general secretion pathway protein C [K02452]
* gspD (ACOJRU_16850): general secretion pathway protein D [K02453]
* gspF (ACOJRU_16860): general secretion pathway protein F [K02455]
* gspG (ACOJRU_16865): general secretion pathway protein G [K02456]
* gspH (ACOJRU_16870): general secretion pathway protein H [K02457]
* gspI (ACOJRU_16875): general secretion pathway protein I [K02458]
* gspJ (ACOJRU_16880): general secretion pathway protein J [K02459]
* gspK (ACOJRU_16885): general secretion pathway protein K [K02460]
* gspL (ACOJRU_16890): general secretion pathway protein L [K02461]
* gspM (ACOJRU_16895): general secretion pathway protein M [K02462]
* secB (ACOJRU_02030): preprotein translocase subunit SecB [K03071]
* secE (ACOJRU_15935): preprotein translocase subunit SecE [K03073]
* secF (ACOJRU_12185): preprotein translocase subunit SecF [K03074]
* secG (ACOJRU_09795): preprotein translocase subunit SecG [K03075]
* secY (ACOJRU_15305): preprotein translocase subunit SecY [K03076]
* ffh (ACOJRU_05675): signal recognition particle subunit SRP54 [K03106; EC 3.6.5.4]
* ftsY (ACOJRU_15725): fused signal recognition particle receptor [K03110]
* tatA (ACOJRU_02145): sec-independent protein translocase protein TatA [K03116]
* tatB (ACOJRU_02150): sec-independent protein translocase protein TatB [K03117]
* tatC (ACOJRU_02155): sec-independent protein translocase protein TatC [K03118]
* yajC (ACOJRU_12195): preprotein translocase subunit YajC [K03210]
* yidC (ACOJRU_17660): YidC/Oxa1 family membrane protein insertase [K03217]
* tolC (ACOJRU_02815): outer membrane protein [K12340]
